Organism: Wohlfahrtiimonas chitiniclastica BM-Y, genome GCF_030062115.1 (Gammaproteobacteria); 10 of 18 orthologous groups of one pathway present.

- Glk, Glucokinase (COG0837; EC 2.7.1.2): PE074_RS06855 (WP_008314454.1, 320 aa)
- Pgi, Glucose-6-phosphate isomerase (COG0166; EC 5.3.1.9): PE074_RS03515 (WP_283447993.1, 541 aa)
- PfkA, 6-phosphofructokinase, ATP- or PPi-dependent (COG0205; EC 2.7.1.11;EC 2.7.1.90): PE074_RS02055 (WP_063455371.1, 342 aa)
- Fba, Fructose bisphosphate aldolase, class II (COG0191; EC 4.1.2.13): PE074_RS02100 (WP_008315951.1, 358 aa)
- TpiA, Triosephosphate isomerase (COG0149; EC 5.3.1.1): PE074_RS00600 (WP_063455241.1, 250 aa)
- GapA, Glyceraldehyde-3-phosphate dehydrogenase (COG0057; EC 1.2.1.12): PE074_RS07840 (WP_063454963.1, 331 aa)
- Pgk, 3-phosphoglycerate kinase (COG0126; EC 2.7.2.3): PE074_RS03630 (WP_094491538.1, 391 aa)
- GpmI, Phosphoglycerate mutase, BPG-independent (COG0696; EC 5.4.2.12): PE074_RS07605 (WP_063454939.1, 510 aa)
- Eno, Enolase (COG0148; EC 4.2.1.11): PE074_RS02245 (WP_008315985.1, 428 aa)
- PykF, Pyruvate kinase (COG0469; EC 2.7.1.40): PE074_RS09160 (WP_008315188.1, 476 aa), PE074_RS09435 (WP_018121789.1, 468 aa)
Not found in this genome: Hxk (COG5026), OxdD (COG2140), RbsK (COG0524), Pfk2 (COG4809), Fba1 (COG3588), FbaB (COG1830), GpmA (COG0588), ApgM (COG3635)

Pathway or system: Glycolysis.
